Pathway: Cysteine and methionine metabolism - Streptomyces halobius
KEGG pathway shau00270
Organism: Streptomyces halobius (Prokaryotes > Bacteria > Actinomycetota > Streptomyces)
Derived from the reference map by orthology, which does not show that the pathway is active here.
Class: Metabolism > Amino acid metabolism

Cysteine and methionine are sulfur-containing amino acids. Cysteine is synthesized from serine through different pathways in different organism groups. In bacteria and plants, cysteine is converted from serine (via acetylserine) by transfer of hydrogen sulfide. In animals, methionine-derived homocysteine is used as sulfur source and its condensation product with serine (cystathionine) is converted to cysteine. Cysteine is metabolized to pyruvate in multiple routes. Methionine is an essential amino acid, which animals cannot synthesize. In bacteria and plants, methionine is synthesized from aspartate. S-Adenosylmethionine (SAM), synthesized from methionine and ATP, is a methyl group donor in many important transfer reactions including DNA methylation for regulation of gene expression. SAM may also be used to regenerate methionine in the methionine salvage pathway.

## Methionine degradation (module M00035, complete in this genome)
1. L-Methionine => S-Adenosyl-L-methionine. Orthophosphate + Diphosphate + S-Adenosyl-L-methionine <=> ATP + L-Methionine + H2O (R00177, EC 2.5.1.6). Catalysed by S-adenosylmethionine synthetase: metK (K9S39_35825).
2. S-Adenosyl-L-methionine => S-Adenosyl-L-homocysteine. S-Adenosyl-L-methionine + DNA cytosine <=> S-Adenosyl-L-homocysteine + 5-Methylcytosine in DNA (R04858, EC 2.1.1.37). Catalysed by DNA (cytosine-5)-methyltransferase 1: K9S39_21285, K9S39_21290, K9S39_15775.
3. S-Adenosyl-L-homocysteine => L-Homocysteine. S-Adenosyl-L-homocysteine + H2O <=> Adenosine + L-Homocysteine (R00192, EC 3.13.2.1). Catalysed by adenosylhomocysteinase: ahcY (K9S39_27540), K9S39_36055.
4. L-Serine + L-Homocysteine => L-Cystathionine. L-Serine + L-Homocysteine <=> L-Cystathionine + H2O (R01290, EC 4.2.1.22). Catalysed by cystathionine beta-synthase: K9S39_27185.

## Methionine biosynthesis, aspartate => homoserine => methionine (module M00017, partly present)
1. L-Aspartate => 4-Phospho-L-aspartate. ATP + L-Aspartate <=> ADP + 4-Phospho-L-aspartate (R00480, EC 2.7.2.4). Catalysed by aspartate kinase: K9S39_21515.
2. 4-Phospho-L-aspartate => L-Aspartate 4-semialdehyde. L-Aspartate 4-semialdehyde + Orthophosphate + NADP+ <=> 4-Phospho-L-aspartate + NADPH + H+ (R02291, EC 1.2.1.11). Catalysed by aspartate-semialdehyde dehydrogenase: K9S39_21510, K9S39_29155.
3. L-Aspartate 4-semialdehyde <=> L-Homoserine. L-Homoserine + NAD+ <=> L-Aspartate 4-semialdehyde + NADH + H+ (R01773, EC 1.1.1.3). Catalysed by homoserine dehydrogenase: K9S39_15695. Alternatively: L-Homoserine + NADP+ <=> L-Aspartate 4-semialdehyde + NADPH + H+ (R01775, EC 1.1.1.3). Catalysed by homoserine dehydrogenase: K9S39_15695.
4. L-Homoserine <=> O-Succinyl-L-homoserine. Reaction R01777. No gene is listed for this step.
5. O-Succinyl-L-homoserine => L-Cystathionine. O-Succinyl-L-homoserine + L-Cysteine <=> L-Cystathionine + Succinate (R03260, EC 2.5.1.48). Catalysed by cystathionine gamma-synthase: K9S39_16965, K9S39_17420.
6. From the product of step 3: L-Homoserine => O-Phospho-L-homoserine. ATP + L-Homoserine <=> ADP + O-Phospho-L-homoserine (R01771, EC 2.7.1.39). Catalysed by homoserine kinase: thrB (K9S39_15685).
7. O-Phospho-L-homoserine => L-Cystathionine. Reaction R13363. No gene is listed for this step.
8. L-Cystathionine => L-Homocysteine. L-Cystathionine + H2O <=> L-Homocysteine + Ammonia + Pyruvate (R01286, EC 4.4.1.13). Catalysed by cysteine-S-conjugate beta-lyase: K9S39_10080.
9. L-Homocysteine => L-Methionine. 5-Methyltetrahydrofolate + L-Homocysteine <=> Tetrahydrofolate + L-Methionine (R00946, EC 2.1.1.13). Catalysed by 5-methyltetrahydrofolate--homocysteine methyltransferase: metH (K9S39_34890). Alternatively: 5-Methyltetrahydropteroyltri-L-glutamate + L-Homocysteine <=> Tetrahydropteroyltri-L-glutamate + L-Methionine (R04405, EC 2.1.1.14). Catalysed by 5-methyltetrahydropteroyltriglutamate--homocysteine methyltransferase: metE (K9S39_11930).

## Further reactions
  S-Adenosylmethioninamine => 5'-Methylthioadenosine. S-Adenosylmethioninamine + Putrescine <=> 5'-Methylthioadenosine + Spermidine (R01920, EC 2.5.1.16). Catalysed by spermidine synthase: K9S39_23875.
  5'-Methylthioadenosine => S-Methyl-5-thio-D-ribose 1-phosphate. 5'-Methylthioadenosine + Orthophosphate <=> Adenine + S-Methyl-5-thio-D-ribose 1-phosphate (R01402, EC 2.4.2.28). Catalysed by 5'-methylthioadenosine phosphorylase: K9S39_26245, K9S39_08930; purine-nucleoside/S-methyl-5'-thioadenosine phosphorylase / adenosine deaminase: pgeF (K9S39_32680).
  S-Methyl-5-thio-D-ribose 1-phosphate <=> S-Methyl-5-thio-D-ribulose 1-phosphate (R04420, EC 5.3.1.23). Catalysed by methylthioribose-1-phosphate isomerase: mtnA (K9S39_27605).
  L-Cystathionine <=> L-Cysteine. L-Cystathionine + H2O <=> L-Cysteine + Ammonia + 2-Oxobutanoate (R01001, EC 4.4.1.1). Catalysed by cystathionine gamma-lyase: K9S39_22405.
  O-Acetyl-L-serine + Hydrogen sulfide => L-Cysteine. O-Acetyl-L-serine + Hydrogen sulfide <=> L-Cysteine + Acetate (R00897, EC 2.5.1.47). Catalysed by cysteine synthase: K9S39_36995, K9S39_10070, K9S39_11285.
  5'-Methylthioadenosine => 5'-S-Methyl-5'-thioinosine. 5'-Methylthioadenosine + H2O <=> 5'-S-Methyl-5'-thioinosine + Ammonia (R09660, EC 3.5.4.31). Catalysed by 5-methylthioadenosine/S-adenosylhomocysteine deaminase: K9S39_16905.
  L-Homocysteine => L-Methionine. S-Methyl-L-methionine + L-Homocysteine <=> 2 L-Methionine (R11063, EC 2.1.1.10). Catalysed by homocysteine S-methyltransferase: mmuM (K9S39_07195).
  S-Inosyl-L-homocysteine => S-Adenosyl-L-homocysteine. S-Adenosyl-L-homocysteine + H2O <=> S-Inosyl-L-homocysteine + Ammonia (R00193, EC 3.5.4.28). Catalysed by 5-methylthioadenosine/S-adenosylhomocysteine deaminase: K9S39_16905.
  O-Acetyl-L-homoserine => L-Homocysteine. O-Acetyl-L-homoserine + Thiosulfate + Thioredoxin + H+ <=> L-Homocysteine + Sulfite + Thioredoxin disulfide + Acetate (R02026). Catalysed by cystathionine gamma-synthase: K9S39_16965, K9S39_17420.
  O-Acetyl-L-homoserine => L-Cystathionine. O-Acetyl-L-homoserine + L-Cysteine <=> L-Cystathionine + Acetate (R03217, EC 2.5.1.48). Catalysed by cystathionine gamma-synthase: K9S39_16965, K9S39_17420.
  O-Succinyl-L-homoserine => 2-Oxobutanoate. O-Succinyl-L-homoserine + H2O <=> 2-Oxobutanoate + Succinate + Ammonia (R00999, EC 2.5.1.48). Catalysed by cystathionine gamma-synthase: K9S39_16965, K9S39_17420.
  2-Oxobutanoate <=> (S)-2-Aminobutanoate. (S)-2-Aminobutanoate + 2-Oxoglutarate <=> 2-Oxobutanoate + L-Glutamate (R10991, EC 2.6.1.42). Catalysed by branched-chain amino acid aminotransferase: K9S39_35475, K9S39_14880.
  (S)-2-Aminobutanoate => gamma-L-Glutamyl-L-2-aminobutyrate. ATP + L-Glutamate + (S)-2-Aminobutanoate <=> ADP + Orthophosphate + gamma-L-Glutamyl-L-2-aminobutyrate (R10993, EC 6.3.2.2). Catalysed by glutamate---cysteine ligase: egtA (K9S39_07350).
  O-Succinyl-L-homoserine => L-Homocysteine. O-Succinyl-L-homoserine + Hydrogen sulfide <=> L-Homocysteine + Succinate (R01288, EC 2.5.1.48). Catalysed by cystathionine gamma-synthase: K9S39_16965, K9S39_17420.
  L-Cysteine <=> Pyruvate. L-Cysteine + H2O <=> Hydrogen sulfide + Pyruvate + Ammonia (R00782, EC 4.4.1.1, 4.4.1.13). Catalysed by cystathionine gamma-lyase: K9S39_22405; cysteine-S-conjugate beta-lyase: K9S39_10080.
  3-Sulfino-L-alanine => 3-Sulfinylpyruvate. 3-Sulfino-L-alanine + 2-Oxoglutarate <=> 3-Sulfinylpyruvate + L-Glutamate (R02619, EC 2.6.1.1). Catalysed by aspartate aminotransferase: K9S39_25000, K9S39_40490; aspartate aminotransferase: K9S39_38045.
  Mercaptopyruvate => 3-Mercaptolactate. 3-Mercaptolactate + NAD+ <=> Mercaptopyruvate + NADH + H+ (R03104, EC 1.1.1.27). Catalysed by L-lactate dehydrogenase: K9S39_31015.
  Mercaptopyruvate => Pyruvate. Mercaptopyruvate + Thioredoxin <=> Hydrogen sulfide + Pyruvate + Thioredoxin disulfide (R03105, EC 2.8.1.2). Catalysed by thiosulfate/3-mercaptopyruvate sulfurtransferase: K9S39_13120, K9S39_19965.
  L-Cysteine <=> Mercaptopyruvate. L-Cysteine + 2-Oxoglutarate <=> Mercaptopyruvate + Glutamate (R00896, EC 2.6.1.1). Catalysed by aspartate aminotransferase: K9S39_25000, K9S39_40490; aspartate aminotransferase: K9S39_38045.
  L-Cysteate <=> 3-Sulfopyruvate. L-Cysteate + 2-Oxoglutarate <=> 3-Sulfopyruvate + L-Glutamate (R02433, EC 2.6.1.1). Catalysed by aspartate aminotransferase: K9S39_25000, K9S39_40490; aspartate aminotransferase: K9S39_38045.
  L-Cystine => Thiocysteine. L-Cystine + H2O <=> Pyruvate + Ammonia + Thiocysteine (R02408, EC 4.4.1.1, 4.4.1.13). Catalysed by cystathionine gamma-lyase: K9S39_22405; cysteine-S-conjugate beta-lyase: K9S39_10080.
  L-Serine => Dehydroalanine. L-Serine <=> Dehydroalanine + H2O (R00590, EC 4.3.1.17). Catalysed by L-serine dehydratase: K9S39_15150.
  O-Phospho-L-serine <=> 3-Phosphonooxypyruvate. O-Phospho-L-serine + 2-Oxoglutarate <=> 3-Phosphonooxypyruvate + L-Glutamate (R04173, EC 2.6.1.52). Catalysed by phosphoserine aminotransferase: serC (K9S39_18515).
  3-Phosphonooxypyruvate <=> 3-Phospho-D-glycerate. 3-Phospho-D-glycerate + NAD+ <=> 3-Phosphonooxypyruvate + NADH + H+ (R01513, EC 1.1.1.95). Catalysed by D-3-phosphoglycerate dehydrogenase / 2-oxoglutarate reductase: K9S39_07275, serA (K9S39_14915).
  O-Phospho-L-serine => L-Cysteine. O-Phospho-L-serine + Hydrogen sulfide <=> L-Cysteine + Orthophosphate (R07274, EC 2.5.1.47). Catalysed by cysteine synthase: K9S39_36995, K9S39_10070, K9S39_11285.
  O-Phospho-L-serine => S-Sulfo-L-cysteine. O-Phospho-L-serine + Thiosulfate <=> S-Sulfo-L-cysteine + Orthophosphate (R12092, EC 2.8.5.1). Catalysed by S-sulfo-L-cysteine synthase (3-phospho-L-serine-dependent): K9S39_26205, K9S39_03475, K9S39_11950.
  1-Aminocyclopropane-1-carboxylate => 2-Oxobutanoate. 1-Aminocyclopropane-1-carboxylate + H2O <=> 2-Oxobutanoate + Ammonia (R00997, EC 3.5.99.7). Catalysed by 1-aminocyclopropane-1-carboxylate deaminase: K9S39_16175.
  (2R)-3-Sulfolactate <=> 3-Sulfopyruvate. (2R)-3-Sulfolactate + NAD+ <=> 3-Sulfopyruvate + NADH + H+ (R07136, EC 1.1.1.37). Catalysed by malate dehydrogenase: K9S39_18035.

## Compounds on the reference map, across all species
S-Adenosyl-L-methionine; S-Adenosyl-L-homocysteine; Pyruvate; L-Alanine; L-Aspartate; Glutathione; Sulfate; L-Serine; L-Methionine; Sulfite; L-Cysteine; 2-Oxobutanoate; L-Homocysteine; 5'-Methylthioadenosine; 3-Phospho-D-glycerate; L-Homoserine; Hydrogen sulfide; Methanethiol; L-Aspartate 4-semialdehyde; L-Cystine; L-Cysteate; 3-Sulfino-L-alanine; D-Cysteine; Mercaptopyruvate; O-Acetyl-L-serine; O-Phospho-L-serine; O-Acetyl-L-homoserine; O-Succinyl-L-homoserine; S-Adenosylmethioninamine; 4-Methylthio-2-oxobutanoic acid; 1-Aminocyclopropane-1-carboxylate; L-Homocystine; Thiocysteine; Dehydroalanine; L-Cystathionine; (S)-2-Aminobutanoate; L-Methionine S-oxide; 4-Phospho-L-aspartate; 5-Methylthio-D-ribose; N-Formylmethionine; 3-Phosphonooxypyruvate; S-Inosyl-L-homocysteine; S-Ribosyl-L-homocysteine; S-Methyl-5-thio-D-ribose 1-phosphate; S-Methyl-5-thio-D-ribulose 1-phosphate; Nicotianamine; Aminoacyl-L-methionine; S-Glutathionyl-L-cysteine; 3-Sulfinylpyruvate; 3-Sulfopyruvate; 3-Mercaptolactate; S-Sulfo-L-cysteine; Ethylene; 3-(Methylthio)propanoate; Sulfur dioxide; 1-Deoxy-D-xylulose 5-phosphate; HSO3-; (S)-3-Sulfolactate; (2R)-3-Sulfolactate; 1,2-Dihydroxy-5-(methylthio)pent-1-en-3-one; 2,3-Diketo-5-methylthiopentyl-1-phosphate; 2-Hydroxy-3-keto-5-methylthiopentenyl-1-phosphate; N-Acyl-L-homoserine lactone; 5'-S-Methyl-5'-thioinosine; gamma-L-Glutamyl-L-2-aminobutyrate; Ophthalmate; S-Methyl-1-thio-D-xylulose 5-phosphate

## Modules complete in this genome
  Methionine degradation (M00035)
  Cysteine biosynthesis, homocysteine + serine => cysteine (M00338)

## Related pathways
  Glycolysis / Gluconeogenesis; Alanine, aspartate and glutamate metabolism; Glycine, serine and threonine metabolism; Valine, leucine and isoleucine biosynthesis; Taurine and hypotaurine metabolism; Glutathione metabolism; Pyruvate metabolism; Propanoate metabolism; Pantothenate and CoA biosynthesis; Terpenoid backbone biosynthesis; Sulfur metabolism
